MapMan bin: RNA biosynthesis > organelle machinery > RNA polymerase activities > plastid-encoded RNA polymerase (PEP) complex > regulatory co-factor components > component TAC7
Species: Avicennia marina
Database: MapMan bin assignment (PLAZA 5.0)
Identifier: 15.6.1.2.3.2
Parent bin: RNA biosynthesis > organelle machinery > RNA polymerase activities > plastid-encoded RNA polymerase (PEP) complex > regulatory co-factor components

Genes assigned to this bin (1):
- MSTRG.8644
